Adamts6
Organism: Rattus norvegicus (translated from human by orthology)
Identifier: D4A065

Regulation collected from pathway and interaction resources:
1. A0A0G2JSI8 regulates transcription of Adamts6 [HTRIdb; PMID 20610535]
2. Foxp3 regulates transcription of Adamts6 [HTRIdb; PMID 20554955]